Pathway: Pathways in cancer - Orcinus orca (killer whale) (part 2 of 2)
KEGG pathway oor05200
Organism: Orcinus orca (killer whale) (Eukaryotes > Animals > Mammals > Artiodactyla)
The steps and any description are KEGG's general ones. This genome's genes are matched to them by orthology.

## Genes
- CAMK2A (101271879): calcium/calmodulin-dependent protein kinase type II subunit alpha isoform X1 [K04515; EC 2.7.11.17]
- CAMK2G (101281498): calcium/calmodulin-dependent protein kinase type II subunit gamma isoform X8 [K04515; EC 2.7.11.17]
- CAMK2B (101287513): calcium/calmodulin-dependent protein kinase type II subunit beta isoform X5 [K04515; EC 2.7.11.17]
- GNB1 (101282575): guanine nucleotide-binding protein G(I)/G(S)/G(T) subunit beta-1 [K04536]
- GNB2 (101277504): guanine nucleotide-binding protein G(I)/G(S)/G(T) subunit beta-2 [K04537]
- GNB4 (101277343): guanine nucleotide-binding protein subunit beta-4 isoform X1 [K04538]
- GNB5 (101270085): guanine nucleotide-binding protein subunit beta-5 isoform X2 [K04539]
- GNG3 (101282693): guanine nucleotide-binding protein G(I)/G(S)/G(O) subunit gamma-3 [K04540]
- GNG4 (101271265): guanine nucleotide-binding protein G(I)/G(S)/G(O) subunit gamma-4 [K04541]
- 101276063: guanine nucleotide-binding protein G(I)/G(S)/G(O) subunit gamma-5 [K04542]
- 117197871: guanine nucleotide-binding protein G(I)/G(S)/G(O) subunit gamma-5 [K04542]
- GNG5 (117202102): guanine nucleotide-binding protein G(I)/G(S)/G(O) subunit gamma-5 [K04542]
- 117202794: guanine nucleotide-binding protein G(I)/G(S)/G(O) subunit gamma-5 [K04542]
- GNG7 (117198830): guanine nucleotide-binding protein G(I)/G(S)/G(O) subunit gamma-7 [K04543]
- GNG8 (117201789): guanine nucleotide-binding protein G(I)/G(S)/G(O) subunit gamma-8 [K04544]
- GNG10 (105747741): guanine nucleotide-binding protein G(I)/G(S)/G(O) subunit gamma-10 [K04545]
- 117202637: guanine nucleotide-binding protein G(I)/G(S)/G(O) subunit gamma-10 [K04545]
- GNG11 (101290360): guanine nucleotide-binding protein G(I)/G(S)/G(O) subunit gamma-11 [K04546]
- GNG13 (117201513): guanine nucleotide-binding protein G(I)/G(S)/G(O) subunit gamma-13 [K04547]
- GNGT1 (101269282): guanine nucleotide-binding protein G(T) subunit gamma-T1 [K04548]
- GNGT2 (117197734): guanine nucleotide-binding protein G(I)/G(S)/G(O) subunit gamma-T2 [K04549]
- BCL2L1 (101288063): bcl-2-like protein 1 isoform X1 [K04570]
- GNAI1 (101271719): guanine nucleotide-binding protein G(i) subunit alpha-1 [K04630]
- GNAI2 (101276500): guanine nucleotide-binding protein G(i) subunit alpha-2 [K04630]
- GNAI3 (101277471): guanine nucleotide-binding protein G(i) subunit alpha-3 [K04630]
- 101282939: guanine nucleotide-binding protein G(s) subunit alpha [K04632]
- 101286834: guanine nucleotide-binding protein G(s) subunit alpha [K04632]
- 101279781: guanine nucleotide-binding protein G(q) subunit alpha [K04634]
- GNA11 (101269696): guanine nucleotide-binding protein subunit alpha-11 [K04635]
- GNA13 (101277931): guanine nucleotide-binding protein subunit alpha-13 [K04639]
- BMP4 (101278431): bone morphogenetic protein 4 [K04662]
- TGFBR1 (101287555): TGF-beta receptor type-1 isoform X2 [K04674; EC 2.7.11.30]
- SP1 (101284508): transcription factor Sp1 isoform X1 [K04684]
- CDKN2B (101276528): cyclin-dependent kinase 4 inhibitor B [K04685]
- 105748701: cyclin-dependent kinase inhibitor 2B [K04685]
- IFNG (101282933): interferon gamma [K04687]
- RPS6KB1 (101283084): ribosomal protein S6 kinase beta-1 isoform X1 [K04688; EC 2.7.11.1]
- RPS6KB2 (101286642): ribosomal protein S6 kinase beta-2 isoform X2 [K04688; EC 2.7.11.1]
- STAT3 (101281369): signal transducer and activator of transcription 3 isoform X1 [K04692]
- 101273819: LOW QUALITY PROTEIN: serine/threonine-protein kinase pim-1-like [K04702; EC 2.7.11.1]
- PIM1 (101286439): serine/threonine-protein kinase pim-1 [K04702; EC 2.7.11.1]
- CBL (101270049): E3 ubiquitin-protein ligase CBL isoform X1 [K04707; EC 2.3.2.27]
- XIAP (101290359): E3 ubiquitin-protein ligase XIAP isoform X1 [K04725; EC 2.3.2.27]
- BID (101277745): BH3-interacting domain death agonist isoform X1 [K04726]
- NFKBIA (101289477): NF-kappa-B inhibitor alpha [K04734]
- RELA (101270342): transcription factor p65 isoform X1 [K04735]
- 101275202: interleukin-3 [K04736]
- IL3RA (105748918): interleukin-3 receptor subunit alpha isoform X1 [K04737]
- CSF2RB (101271456): cytokine receptor common subunit beta [K04738]
- IL6R (101274728): interleukin-6 receptor subunit alpha isoform X5 [K05055]
- IL6ST (101287401): interleukin-6 receptor subunit beta isoform X1 [K05060]
- CSF3R (101275322): granulocyte colony-stimulating factor receptor isoform X1 [K05061]
- IL12RB1 (101281920): interleukin-12 receptor subunit beta-1 isoform X3 [K05063]
- IL12RB2 (101283273): interleukin-12 receptor subunit beta-2 [K05064]
- IL23R (101283690): interleukin-23 receptor [K05065]
- CSF2RA (101280976): granulocyte-macrophage colony-stimulating factor receptor subunit alpha isoform X1 [K05066]
- IL5RA (101277768): interleukin-5 receptor subunit alpha [K05067]
- IL2RA (101275717): interleukin-2 receptor subunit alpha isoform X3 [K05068]
- IL2RB (101271954): interleukin-2 receptor subunit beta isoform X1 [K05069]
- IL2RG (101286718): cytokine receptor common subunit gamma isoform X1 [K05070]
- IL4R (101281237): interleukin-4 receptor subunit alpha isoform X2 [K05071]
- IL7R (101275057): interleukin-7 receptor subunit alpha [K05072]
- IL15RA (101283027): interleukin-15 receptor subunit alpha isoform X1 [K05074]
- IL13RA1 (101284340): interleukin-13 receptor subunit alpha-1 isoform X1 [K05076]
- EPOR (101286556): erythropoietin receptor [K05079]
- ERBB2 (101283619): receptor tyrosine-protein kinase erbB-2 isoform X1 [K05083; EC 2.7.10.1]
- IGF1R (101281976): insulin-like growth factor 1 receptor isoform X4 [K05087; EC 2.7.10.1]
- PDGFRB (101272795): platelet-derived growth factor receptor beta isoform X1 [K05089; EC 2.7.10.1]
- CSF1R (101273049): macrophage colony-stimulating factor 1 receptor isoform X1 [K05090; EC 2.7.10.1]
- KIT (101269214): mast/stem cell growth factor receptor Kit isoform X4 [K05091; EC 2.7.10.1]
- FLT3 (101278112): receptor-type tyrosine-protein kinase FLT3 isoform X1 [K05092; EC 2.7.10.1]
- FGFR2 (101272068): fibroblast growth factor receptor 2 isoform X3 [K05093; EC 2.7.10.1]
- FGFR3 (101273169): fibroblast growth factor receptor 3 isoform X6 [K05094; EC 2.7.10.1]
- FGFR4 (101280121): fibroblast growth factor receptor 4 isoform X1 [K05095; EC 2.7.10.1]
- FLT4 (101272910): vascular endothelial growth factor receptor 3 isoform X1 [K05097; EC 2.7.10.1]
- MET (101280136): hepatocyte growth factor receptor isoform X1 [K05099; EC 2.7.10.1]
- 101281727: ALK tyrosine kinase receptor [K05119; EC 2.7.10.1]
- RET (101288280): proto-oncogene tyrosine-protein kinase receptor Ret isoform X2 [K05126; EC 2.7.10.1]
- IFNAR1 (101284215): interferon alpha/beta receptor 1 [K05130]
- IFNAR2 (101283958): interferon alpha/beta receptor 2 isoform X1 [K05131]
- IFNGR1 (101276054): interferon gamma receptor 1 [K05132]
- IFNGR2 (101279441): interferon gamma receptor 2 isoform X1 [K05133]
- IL6 (101281783): LOW QUALITY PROTEIN: interleukin-6 [K05405]
- IL12A (101279088): interleukin-12 subunit alpha [K05406]
- 101274041: interferon alpha-1-like [K05414]
- 101275016: interferon alpha-1-like [K05414]
- 101275275: interferon alpha-1-like [K05414]
- 101287367: interferon alpha-3-like [K05414]
- 125964698: interferon alpha-1-like [K05414]
- 125964699: interferon alpha-1-like [K05414]
- 125964701: interferon alpha-3-like [K05414]
- 125964702: interferon alpha-3-like [K05414]
- 125964703: interferon alpha-3-like [K05414]
- IL12B (101272835): interleukin-12 subunit beta [K05425]
- IL23A (101281838): interleukin-23 subunit alpha [K05426]
- IL5 (101289183): interleukin-5 [K05428]
- IL2 (101274648): interleukin-2 [K05429]
- IL4 (101290331): interleukin-4 [K05430]
- IL7 (101276026): interleukin-7 isoform X1 [K05431]
- IL15 (101285823): interleukin-15 isoform X2 [K05433]
- IL13 (101290079): interleukin-13 [K05435]
- EPO (101276756): erythropoietin [K05437]
- VEGFA (101279969): vascular endothelial growth factor A isoform X3 [K05448]
- VEGFD (101284490): vascular endothelial growth factor D [K05449]
- VEGFC (101286312): vascular endothelial growth factor C isoform X1 [K05449]
- FLT3LG (101278970): fms-related tyrosine kinase 3 ligand isoform X2 [K05454]
- IGF1 (101269950): insulin-like growth factor I isoform X2 [K05459]
- HGF (101273491): hepatocyte growth factor isoform X2 [K05460]
- KITLG (101277409): kit ligand isoform X3 [K05461]
- 101277587: kit ligand-like [K05461]
- LAMC1 (101282409): laminin subunit gamma-1 [K05635]
- LAMB1 (101278853): laminin subunit beta-1 [K05636]
- LAMA1 (101282490): laminin subunit alpha-1 [K05637]
- LAMA2 (101290006): laminin subunit alpha-2 [K05637]
- NFE2L2 (101281809): nuclear factor erythroid 2-related factor 2 isoform X4 [K05638]
- CDH1 (101288322): cadherin-1 isoform X1 [K05689]
- CTNNA1 (101273735): catenin alpha [K05691]
- 101279843: catenin alpha [K05691]
- CTNNA2 (101288906): catenin alpha [K05691]
- FN1 (101275475): fibronectin isoform X5 [K05717]
- ITGB1 (101283510): integrin beta-1 isoform X1 [K05719]
- PTK2 (101275490): focal adhesion kinase 1 isoform X1 [K05725; EC 2.7.10.2]
- PLCB1 (101270548): 1-phosphatidylinositol 4,5-bisphosphate phosphodiesterase beta-1 isoform X1 [K05858; EC 3.1.4.11]
- PLCB4 (101270961): 1-phosphatidylinositol 4,5-bisphosphate phosphodiesterase beta-4 isoform X1 [K05858; EC 3.1.4.11]
- PLCB3 (101274558): 1-phosphatidylinositol 4,5-bisphosphate phosphodiesterase beta-3 isoform X1 [K05858; EC 3.1.4.11]
- PLCB2 (101281417): 1-phosphatidylinositol 4,5-bisphosphate phosphodiesterase beta-2 isoform X9 [K05858; EC 3.1.4.11]
- PLCG2 (101285216): 1-phosphatidylinositol 4,5-bisphosphate phosphodiesterase gamma-2 [K05859; EC 3.1.4.11]
- DLL1 (101270732): delta-like protein 1 [K06051]
- DLL4 (101275938): delta-like protein 4 [K06051]
- DLL3 (101279638): delta-like protein 3 [K06051]
- JAG1 (101273647): protein jagged-1 isoform X1 [K06052]
- HES1 (101288687): transcription factor HES-1 [K06054]
- HES5 (101284502): transcription factor HES-5 isoform X3 [K06055]
- HDAC1 (101271170): histone deacetylase 1 isoform X2 [K06067; EC 3.5.1.98]
- HDAC2 (101277640): histone deacetylase 2 [K06067; EC 3.5.1.98]
- 101286776: LOW QUALITY PROTEIN: histone deacetylase 2-like [K06067; EC 3.5.1.98]
- PTCH1 (101284461): protein patched homolog 1 isoform X1 [K06225]
- SMO (101275764): smoothened homolog isoform X1 [K06226]
- SUFU (101274582): suppressor of fused [K06229]
- GLI3 (101272809): transcriptional activator GLI3 isoform X1 [K06230]
- HHIP (101287512): hedgehog-interacting protein isoform X1 [K06231]
- COL4A3 (101270978): collagen alpha-3(IV) chain [K06237]
- COL4A2 (101276186): collagen alpha-2(IV) chain [K06237]
- COL4A4 (101278113): collagen alpha-4(IV) chain [K06237]
- COL4A1 (101280233): collagen alpha-1(IV) chain isoform X1 [K06237]
- COL4A6 (101289595): collagen alpha-6(IV) chain isoform X1 [K06237]
- COL4A5 (101289846): collagen alpha-5(IV) chain isoform X1 [K06237]
- LAMA3 (101274600): laminin subunit alpha-3 isoform X1 [K06240]
- LAMA5 (101284962): laminin subunit alpha-5 isoform X1 [K06240]
- LAMA4 (101278374): laminin subunit alpha-4 isoform X1 [K06241]
- LAMB2 (101271226): laminin subunit beta-2 isoform X2 [K06243]
- LAMB3 (101284932): laminin subunit beta-3 [K06244]
- LAMC2 (101282661): laminin subunit gamma-2 isoform X1 [K06246]
- LAMC3 (101280646): laminin subunit gamma-3 isoform X2 [K06247]
- ITGA2B (101276321): integrin alpha-IIb isoform X2 [K06476]
- ITGA2 (101282448): integrin alpha-2 [K06481]
- ITGA3 (101280352): integrin alpha-3 isoform X1 [K06482]
- ITGA6 (101271340): integrin alpha-6 isoform X1 [K06485]
- ITGAV (101286638): integrin alpha-V isoform X1 [K06487]
- RB1 (101272870): retinoblastoma-associated protein isoform X2 [K06618]
- ABL1 (101281151): tyrosine-protein kinase ABL1 isoform X1 [K06619; EC 2.7.10.2]
- E2F3 (101269392): transcription factor E2F3 isoform X1 [K06620]
- 101276268: cyclin-dependent kinase inhibitor 2A isoform X1 [K06621]
- CDKN1B (101287264): cyclin-dependent kinase inhibitor 1B [K06624]
- CDKN1A (101288384): cyclin-dependent kinase inhibitor 1 [K06625]
- CCNE1 (101272657): G1/S-specific cyclin-E1 [K06626]
- CCNE2 (101285614): G1/S-specific cyclin-E2 isoform X1 [K06626]
- CCNA2 (101273081): cyclin-A2 [K06627]
- CCNA1 (101280179): cyclin-A1 isoform X1 [K06627]
- MDM2 (101286234): E3 ubiquitin-protein ligase Mdm2 isoform X1 [K06643; EC 2.3.2.27]
- 101282051: deleted in colorectal carcinoma [K06765]
- FOXO1 (101285637): forkhead box protein O1 [K07201]
- MTOR (101284249): serine/threonine-protein kinase mTOR isoform X1 [K07203; EC 2.7.11.1]
- IKBKB (101285763): inhibitor of nuclear factor kappa-B kinase subunit beta isoform X1 [K07209; EC 2.7.11.10]
- IKBKG (101272428): NF-kappa-B essential modulator isoform X1 [K07210]
- SLC2A1 (101272071): solute carrier family 2, facilitated glucose transporter member 1 isoform X2 [K07299]
- ARHGEF12 (101272295): rho guanine nucleotide exchange factor 12 isoform X1 [K07532]
- GNB3 (101286052): guanine nucleotide-binding protein G(I)/G(S)/G(T) subunit beta-3 [K07825]
- GNG2 (101270764): guanine nucleotide-binding protein G(I)/G(S)/G(O) subunit gamma-2 [K07826]
- KRAS (101281897): GTPase KRas isoform X2 [K07827]
- NRAS (101276138): GTPase NRas [K07828]
- RALA (101274228): ras-related protein Ral-A isoform X1 [K07834]
- RALB (101279735): ras-related protein Ral-B isoform X2 [K07835]
- RAC2 (101269741): ras-related C3 botulinum toxin substrate 2 isoform X1 [K07860]
- RAC3 (101278177): ras-related C3 botulinum toxin substrate 3 isoform X1 [K07861]
- RASSF5 (101273231): Ras association domain-containing protein 5 [K08015]
- ADCY1 (101278368): adenylate cyclase type 1 isoform X1 [K08041; EC 4.6.1.1]
- ADCY2 (101286207): adenylate cyclase type 2 [K08042; EC 4.6.1.1]
- ADCY3 (101283651): adenylate cyclase type 3 isoform X1 [K08043; EC 4.6.1.1]
- ADCY4 (101289858): adenylate cyclase type 4 isoform X2 [K08044; EC 4.6.1.1]
- ADCY5 (101283178): adenylate cyclase type 5 isoform X2 [K08045; EC 4.6.1.1]
- ADCY6 (101273023): adenylate cyclase type 6 isoform X1 [K08046; EC 4.6.1.1]
- ADCY7 (101273592): adenylate cyclase type 7 isoform X1 [K08047; EC 4.6.1.1]
- ADCY8 (101273171): adenylate cyclase type 8 isoform X1 [K08048; EC 4.6.1.1]
- ADCY9 (101281654): adenylate cyclase type 9 [K08049; EC 4.6.1.1]
- HIF1A (101271390): hypoxia-inducible factor 1-alpha isoform X1 [K08268]
- RUNX1 (101288785): runt-related transcription factor 1 isoform X1 [K08367]
- LPAR5 (101281432): lysophosphatidic acid receptor 5 [K08390]
- RXRA (101270600): retinoic acid receptor RXR-alpha isoform X4 [K08524]
- RXRB (101287304): retinoic acid receptor RXR-beta isoform X4 [K08525]
- RXRG (101289285): retinoic acid receptor RXR-gamma isoform X1 [K08526]
- RARA (101269345): retinoic acid receptor alpha isoform X4 [K08527]
- RARB (101270455): retinoic acid receptor beta isoform X2 [K08528]
- 101272154: peroxisome proliferator-activated receptor gamma isoform X2 [K08530]
- ESR1 (101279259): estrogen receptor [K08550]
- ESR2 (101274792): estrogen receptor beta isoform X1 [K08551]
- AR (101273645): androgen receptor isoform X1 [K08557]
- BIRC5 (101284595): baculoviral IAP repeat-containing protein 5 [K08731]
- 101290008: LOW QUALITY PROTEIN: baculoviral IAP repeat-containing protein 5-like [K08731]
- RALGDS (101280055): ral guanine nucleotide dissociation stimulator [K08732]
- APPL1 (101282807): DCC-interacting protein 13-alpha isoform X2 [K08733]
- MLH1 (101281519): DNA mismatch repair protein MLH1 [K08734]
- MSH2 (101272233): DNA mismatch repair protein MSH2 [K08735]
- MSH3 (101286492): DNA mismatch repair protein MSH3 [K08736]
- MSH6 (101271574): DNA mismatch repair protein MSH6 [K08737]
- 101272869: cytochrome c [K08738]
- 101275631: cytochrome c [K08738]
- 101283052: cytochrome c [K08738]
- 105747703: cytochrome c [K08738]
- 105747906: cytochrome c [K08738]
- 117203203: cytochrome c [K08738]
- RALBP1 (101275611): ralA-binding protein 1 isoform X2 [K08773]
- TGFA (101281424): protransforming growth factor alpha isoform X1 [K08774]
- BRCA2 (101286498): breast cancer type 2 susceptibility protein [K08775]
- DAPK3 (101285964): death-associated protein kinase 3 isoform X2 [K08803; EC 2.7.11.1]
- DAPK1 (101286241): death-associated protein kinase 1 [K08803; EC 2.7.11.1]
- DAPK2 (101288070): death-associated protein kinase 2 isoform X1 [K08803; EC 2.7.11.1]
- PIM2 (101286576): serine/threonine-protein kinase pim-2 [K08806; EC 2.7.11.1]
- ARAF (101271966): serine/threonine-protein kinase A-Raf isoform X1 [K08845; EC 2.7.11.1]
- BCR (101279577): breakpoint cluster region protein isoform X2 [K08878; EC 2.7.11.1]
- CEBPA (101272824): CCAAT/enhancer-binding protein alpha [K09055]
- HEY2 (101273495): hairy/enhancer-of-split related with YRPW motif protein 2 [K09091]
- HEY1 (101275279): hairy/enhancer-of-split related with YRPW motif protein 1 isoform X1 [K09091]
- HEYL (101286778): hairy/enhancer-of-split related with YRPW motif-like protein isoform X2 [K09091]
- EPAS1 (101276152): endothelial PAS domain-containing protein 1 isoform X1 [K09095]
- ARNT (101270436): aryl hydrocarbon receptor nuclear translocator isoform X1 [K09097]
- NCOA1 (101282808): nuclear receptor coactivator 1 isoform X1 [K09101; EC 2.3.1.48]
- CCDC6 (101270404): coiled-coil domain-containing protein 6 [K09288]
- 101281371: coiled-coil domain-containing protein 6 [K09288]
- NCOA4 (101285310): nuclear receptor coactivator 4 [K09289]
- TPM3 (101283198): tropomyosin 3 [K09290]
- TPR (101290053): nucleoprotein TPR isoform X1 [K09291]
- TFG (101282230): protein TFG [K09292]
- PAX8 (101283473): paired box protein Pax-8 [K09293]
- NKX3-1 (101275595): homeobox protein Nkx-3.1 [K09348]
- E2F2 (101286856): transcription factor E2F2 isoform X1 [K09389]
- SPI1 (101273237): transcription factor PU.1 isoform X2 [K09438]
- MITF (101278062): microphthalmia-associated transcription factor isoform X1 [K09455]
- HSP90B1 (101289801): endoplasmin [K09487]
- EGLN3 (101284894): prolyl hydroxylase EGLN3 [K09592; EC 1.14.11.29]
- EGLN1 (101288091): egl nine homolog 1 [K09592; EC 1.14.11.29]
- EGLN2 (101288571): prolyl hydroxylase EGLN2 isoform X3 [K09592; EC 1.14.11.29]
- AGT (101287080): angiotensinogen [K09821]
- TRAF4 (101273760): TNF receptor-associated factor 4 [K09848]
- TRAF5 (101280074): TNF receptor-associated factor 5 isoform X1 [K09849]
- RASSF1 (101278548): ras association domain-containing protein 1 isoform X1 [K09850]
- CXCL8 (101278129): interleukin-8 [K10030]
- CXCL12 (101282620): stromal cell-derived factor 1 isoform X1 [K10031]
- RUNX1T1 (101271315): LOW QUALITY PROTEIN: protein CBFA2T1 [K10053]
- PML (101283102): protein PML isoform X2 [K10054; EC 2.3.2.-]
- ZBTB16 (101288827): zinc finger and BTB domain-containing protein 16 [K10055]
- JUP (101275133): junction plakoglobin [K10056]
- PMAIP1 (101269536): phorbol-12-myristate-13-acetate-induced protein 1 [K10131]
- BBC3 (101275681): bcl-2-binding component 3 isoform X4 [K10132]
- DDB2 (101270094): DNA damage-binding protein 2 [K10140]
- CCND2 (101274693): G1/S-specific cyclin-D2 [K10151]
- CCND3 (101274576): G1/S-specific cyclin-D3 isoform X1 [K10152]
- KEAP1 (101279074): kelch-like ECH-associated protein 1 [K10456]
- ZBTB17 (101274517): zinc finger and BTB domain-containing protein 17 isoform X2 [K10500]
- PTCH2 (101281559): patched 2 [K11101]
- TERT (101289653): telomerase reverse transcriptase isoform X3 [K11126; EC 2.7.7.49]
- JAK1 (101275383): tyrosine-protein kinase JAK1 [K11217; EC 2.7.10.2]
- JAK3 (101283171): tyrosine-protein kinase JAK3 [K11218; EC 2.7.10.2]
- STAT1 (101272458): signal transducer and activator of transcription 1-alpha/beta isoform X1 [K11220]
- STAT2 (101281591): signal transducer and activator of transcription 2 isoform X1 [K11221]
- STAT4 (101272876): signal transducer and activator of transcription 4 isoform X2 [K11222]
- STAT5A (101280792): signal transducer and activator of transcription 5A isoform X1 [K11223]
- STAT5B (101280265): signal transducer and activator of transcription 5B isoform X1 [K11224]
- STAT6 (101273788): signal transducer and activator of transcription 6 [K11225]
- NCOA3 (101284169): nuclear receptor coactivator 3 isoform X1 [K11256; EC 2.3.1.48]
- PTGS2 (101270299): prostaglandin G/H synthase 2 [K11987; EC 1.14.99.1]
- SHH (101270161): sonic hedgehog protein [K11988]
- ARHGEF1 (101279717): rho guanine nucleotide exchange factor 1 isoform X1 [K12330]
- ARHGEF11 (101272573): rho guanine nucleotide exchange factor 11 isoform X5 [K12331]
- RASGRP2 (101278371): RAS guanyl-releasing protein 2 isoform X4 [K12361]
- RASGRP3 (101289392): RAS guanyl-releasing protein 3 [K12362]
- RASGRP4 (101277798): RAS guanyl-releasing protein 4 [K12363]
- NOS2 (101280638): nitric oxide synthase, inducible [K13241; EC 1.14.13.39]
- TGFB1 (101286197): transforming growth factor beta-1 proprotein isoform X2 [K13375]
- TGFB2 (101276254): transforming growth factor beta-2 proprotein isoform X1 [K13376]
- TGFB3 (101289027): transforming growth factor beta-3 proprotein [K13377]
- IGF2 (101278742): insulin-like growth factor II isoform X1 [K13769]
- BAK1 (101281395): bcl-2 homologous antagonist/killer isoform X2 [K14021]
- EML4 (101282443): echinoderm microtubule-associated protein-like 4 [K15420]
- ARNT2 (101284104): aryl hydrocarbon receptor nuclear translocator 2 isoform X8 [K15589]
- BIRC3 (101276394): baculoviral IAP repeat-containing protein 3 [K16060]
- BIRC2 (101276649): baculoviral IAP repeat-containing protein 2 [K16060]
- BIRC7 (101286499): baculoviral IAP repeat-containing protein 7 [K16061]
- BCL2L11 (101273293): bcl-2-like protein 11 isoform X1 [K16341]
- EDN1 (101277994): endothelin-1 [K16366]
- GLI1 (101277029): zinc finger protein GLI1 [K16797]
- GLI2 (101279232): zinc finger protein GLI2 [K16798]
- VEGFB (101272980): vascular endothelial growth factor B isoform X2 [K16858]
- PGF (101284353): placenta growth factor isoform X4 [K16859]
- PDGFB (101281603): platelet-derived growth factor subunit B isoform X2 [K17386]
- ROCK2 (101289250): rho-associated protein kinase 2 [K17388; EC 2.7.11.39]
- E2F1 (101275686): transcription factor E2F1 isoform X1 [K17454]
- FGF1 (101277714): fibroblast growth factor 1 isoform X2 [K18496]
- FGF2 (101280803): fibroblast growth factor 2 [K18497]
- KIF7 (101287486): kinesin family member 7 [K18806]
- PLEKHG5 (101270709): pleckstrin homology domain-containing family G member 5 [K19464]
- PRKCB (101277002): protein kinase C beta type isoform X1 [K19662; EC 2.7.11.13]
- PRKCG (101276418): protein kinase C gamma type isoform X1 [K19663; EC 2.7.11.13]
- NOTCH2 (101285038): neurogenic locus notch homolog protein 2 isoform X1 [K20994]
- NOTCH3 (101278097): neurogenic locus notch homolog protein 3 isoform X2 [K20995]
- NOTCH4 (101275066): neurogenic locus notch homolog protein 4 [K20996]
- BMP2 (101269813): bone morphogenetic protein 2 [K21283]
- JAG2 (101274706): protein jagged-2 isoform X4 [K21635]
- TXNRD3 (101269694): thioredoxin reductase 3 isoform X2 [K22182; EC 1.8.1.9]
- TXNRD2 (101284760): thioredoxin reductase 2, mitochondrial isoform X1 [K22182; EC 1.8.1.9]
- TXNRD1 (101287548): thioredoxin reductase 1, cytoplasmic [K22182; EC 1.8.1.9]
- FGF23 (101281525): fibroblast growth factor 23 [K22428]
- FGF21 (101287388): fibroblast growth factor 21 [K22429]
- FGF19 (101272704): fibroblast growth factor 19 [K22603]
- SMAD3 (101288074): mothers against decapentaplegic homolog 3 isoform X1 [K23605]
- 101269985: glutathione S-transferase P [K23790; EC 2.5.1.18]
- 101270233: glutathione S-transferase P [K23790; EC 2.5.1.18]
